# Vesicle trafficking > exocytic trafficking > Exocyst complex > component SEC3

Organism: Arabidopsis thaliana
Source: MapMan bin assignment (PLAZA 5.0)

Genes assigned to this bin (2):
- SEC3A (exocyst complex component sec3A)
- SEC3B (exocyst complex component sec3B)

Identifier: 22.5.1.2
Parent bin: Vesicle trafficking > exocytic trafficking > Exocyst complex
